# Nitrogen metabolism - Streptococcus intermedius JTH08
KEGG pathway sie00910
Organism: Streptococcus intermedius JTH08 (Prokaryotes > Bacteria > Bacilli > Streptococcus)
Projected from a reference pathway through KEGG orthologs, so not all of it need apply to this organism.
Class: Metabolism > Energy metabolism

Reactions:
Carbamoyl phosphate => Carbamate. ATP + Carbamate <=> ADP + Carbamoyl phosphate (R01395, EC 2.7.2.2). Catalysed by carbamate kinase: arcC (SCIM_0508).
Ammonia => L-Glutamine. ATP + L-Glutamate + Ammonia <=> ADP + Orthophosphate + L-Glutamine (R00253, EC 6.3.1.2). Catalysed by glutamine synthetase: glnA (SCIM_1499).
L-Glutamate <=> Ammonia. L-Glutamate + NADP+ + H2O <=> 2-Oxoglutarate + Ammonia + NADPH + H+ (R00248, EC 1.4.1.4). Catalysed by glutamate dehydrogenase (NADP+): gdhA (SCIM_0206).
